Organism: Massilia cavernae. Proteins placed by automatic annotation (unreviewed entries).

Sub-pathway: xanthine from guanine
Step 1 of 1: guanine deaminase (EC 3.5.4.3). Genes: guaD (D3872_18595, A0A418XGV2)
  guanine + H2O + H(+) = xanthine + NH4(+) [RHEA:14665]

Pathway: guanine degradation (purine metabolism) in Massilia cavernae.
